Clusters of the STRING functional association network
Organism: Malassezia pachydermatis
Each line gives the genes, then the name.

Malapachy_3348, Malapachy_3594, Malapachy_1370, Malapachy_3924, Malapachy_1128 -> Aromatic amino acid biosynthesis
Malapachy_0338, Malapachy_2381, Malapachy_2245, Malapachy_2148, Malapachy_0009, Malapachy_1803, Malapachy_3380, Malapachy_1774, Malapachy_0775, Malapachy_2498, Malapachy_2285, Malapachy_3514, Malapachy_2499 -> PPM-type phosphatase-like domain superfamily, and Protein kinase domain
Malapachy_2381, Malapachy_2148, Malapachy_1774, Malapachy_0775, Malapachy_2285 -> PPM-type phosphatase, divalent cation binding, and Nitroreductase
Malapachy_0213, Malapachy_1785, Malapachy_4221, Malapachy_0122, Malapachy_2394 -> Major facilitator superfamily
Malapachy_4283, Malapachy_0313, Malapachy_3740, Malapachy_4284, Malapachy_4081, Malapachy_3991, Malapachy_0251, Malapachy_0920, Malapachy_0183, Malapachy_0184, Malapachy_1845, Malapachy_1927, Malapachy_4227, Malapachy_2101, Malapachy_0651, Malapachy_2083, Malapachy_2704, Malapachy_2408, Malapachy_2576, Malapachy_3368, Malapachy_3225, Malapachy_1278, Malapachy_2760, Malapachy_2880, Malapachy_0506, Malapachy_0265, Malapachy_0248, Malapachy_1959, Malapachy_3988, Malapachy_4106, Malapachy_1151, Malapachy_0698, Malapachy_2279, Malapachy_3528, Malapachy_3658, Malapachy_2875, Malapachy_3675, Malapachy_3096, Malapachy_3631 -> Mixed, incl. Outer kinetochore, and Pentatricopeptide repeat
Malapachy_3740, Malapachy_4081, Malapachy_3991, Malapachy_0251, Malapachy_0920, Malapachy_0184, Malapachy_1845, Malapachy_4227, Malapachy_2101, Malapachy_0651, Malapachy_2083, Malapachy_2408, Malapachy_2576, Malapachy_3368, Malapachy_3225, Malapachy_2760, Malapachy_0265, Malapachy_0248, Malapachy_1959, Malapachy_3988, Malapachy_4106, Malapachy_1151, Malapachy_0698, Malapachy_2279, Malapachy_3528, Malapachy_3658, Malapachy_2875, Malapachy_3675, Malapachy_3096, Malapachy_3631 -> Mixed, incl. Outer kinetochore, and Pentatricopeptide repeat
Malapachy_3740, Malapachy_0251, Malapachy_0184, Malapachy_1845, Malapachy_4227, Malapachy_0651, Malapachy_2083, Malapachy_2408, Malapachy_2576, Malapachy_3368, Malapachy_2760, Malapachy_0265, Malapachy_0248, Malapachy_1959, Malapachy_3988, Malapachy_1151, Malapachy_0698, Malapachy_2279, Malapachy_3528, Malapachy_3658, Malapachy_3096, Malapachy_3631 -> Mixed, incl. Pentatricopeptide repeat, and Gamma-tubulin complex
Malapachy_3740, Malapachy_1845, Malapachy_0651, Malapachy_2083, Malapachy_2408, Malapachy_2576, Malapachy_3368, Malapachy_2760, Malapachy_0265, Malapachy_1959, Malapachy_3988, Malapachy_0698, Malapachy_2279, Malapachy_3528, Malapachy_3658, Malapachy_3096, Malapachy_3631 -> Mixed, incl. Pentatricopeptide repeat, and Gamma-tubulin complex
Malapachy_3740, Malapachy_1845, Malapachy_0651, Malapachy_2576, Malapachy_2760, Malapachy_0265, Malapachy_1959, Malapachy_3988, Malapachy_0698, Malapachy_2279, Malapachy_3528, Malapachy_3096 -> Pentatricopeptide repeat, and Gamma-tubulin complex
Malapachy_1845, Malapachy_2760, Malapachy_0265, Malapachy_2279, Malapachy_3096 -> Gamma-tubulin complex, and Pentatricopeptide repeat domain
Malapachy_3991, Malapachy_0920, Malapachy_3225, Malapachy_4106, Malapachy_2875 -> Outer kinetochore
Malapachy_4284, Malapachy_0183, Malapachy_1927, Malapachy_2704, Malapachy_1278, Malapachy_0506 -> Mixed, incl. Purine-cytosine permease Fcy2/21/22, and Peptidase M16, zinc-binding site
Malapachy_0338, Malapachy_2245, Malapachy_0009, Malapachy_1803, Malapachy_2498, Malapachy_2499 -> Mixed, incl. Protein phosphatase PTC7 homolog, and Regulation of pyruvate dehydrogenase (PDH) complex
Malapachy_0590, Malapachy_1428, Malapachy_0347, Malapachy_0953, Malapachy_0200, Malapachy_3684, Malapachy_4149, Malapachy_4056, Malapachy_3813, Malapachy_0894, Malapachy_2968, Malapachy_1363, Malapachy_2483, Malapachy_0560, Malapachy_0304, Malapachy_3333, Malapachy_0571, Malapachy_1651, Malapachy_3213, Malapachy_1487, Malapachy_4222, Malapachy_0790, Malapachy_1152, Malapachy_0663, Malapachy_0971, Malapachy_2742, Malapachy_3076, Malapachy_3304, Malapachy_3523, Malapachy_3142, Malapachy_3299, Malapachy_2759, Malapachy_0402, Malapachy_0129, Malapachy_0240, Malapachy_1735, Malapachy_3804, Malapachy_3933, Malapachy_1870, Malapachy_4181, Malapachy_1141, Malapachy_0847, Malapachy_2355, Malapachy_2544, Malapachy_2624, Malapachy_2699, Malapachy_2922, Malapachy_2903, Malapachy_0375, Malapachy_1744, Malapachy_0860, Malapachy_3818, Malapachy_0763, Malapachy_3151 -> Intra-Golgi and retrograde Golgi-to-ER traffic
Malapachy_1428, Malapachy_0347, Malapachy_4149, Malapachy_0894, Malapachy_2968, Malapachy_0560, Malapachy_3333, Malapachy_1651, Malapachy_1487, Malapachy_4222, Malapachy_0790, Malapachy_1152, Malapachy_0663, Malapachy_0971, Malapachy_3523, Malapachy_3142, Malapachy_3299, Malapachy_2759, Malapachy_0402, Malapachy_0240, Malapachy_3804, Malapachy_3933, Malapachy_1870, Malapachy_4181, Malapachy_1141, Malapachy_2544, Malapachy_2624, Malapachy_2699, Malapachy_2922, Malapachy_1744, Malapachy_0860, Malapachy_0763 -> COPI-dependent Golgi-to-ER retrograde traffic, and SNAP receptor activity
Malapachy_1428, Malapachy_0347, Malapachy_4149, Malapachy_0894, Malapachy_2968, Malapachy_0560, Malapachy_3333, Malapachy_1651, Malapachy_1487, Malapachy_4222, Malapachy_0663, Malapachy_0971, Malapachy_3142, Malapachy_3299, Malapachy_2759, Malapachy_0240, Malapachy_3804, Malapachy_3933, Malapachy_1870, Malapachy_4181, Malapachy_1141, Malapachy_2544, Malapachy_2624, Malapachy_2699, Malapachy_2922, Malapachy_0860, Malapachy_0763 -> COPI-mediated anterograde transport, and Golgi organization
Malapachy_1428, Malapachy_1487, Malapachy_4222, Malapachy_0663, Malapachy_0971, Malapachy_0240, Malapachy_3933, Malapachy_1870, Malapachy_1141, Malapachy_2624, Malapachy_2699, Malapachy_2922, Malapachy_0860 -> COPI vesicle coat, and GOLD domain
Malapachy_1428, Malapachy_0240, Malapachy_3933, Malapachy_1870, Malapachy_2624, Malapachy_2699 -> COPI vesicle coat
Malapachy_1487, Malapachy_0663, Malapachy_0971, Malapachy_1141, Malapachy_0860 -> GOLD domain
Malapachy_0347, Malapachy_4149, Malapachy_0894, Malapachy_2968, Malapachy_0560, Malapachy_3333, Malapachy_1651, Malapachy_3142, Malapachy_3299, Malapachy_2759, Malapachy_4181, Malapachy_2544, Malapachy_0763 -> SNAP receptor activity, and Golgi Cisternae Pericentriolar Stack Reorganization
Malapachy_0894, Malapachy_0560, Malapachy_1651, Malapachy_3299, Malapachy_2759, Malapachy_0763 -> Mixed, incl. Snare region anchored in the vesicle membrane C-terminus, and Regulation of inclusion body assembly
Malapachy_0790, Malapachy_1152, Malapachy_3523, Malapachy_0402, Malapachy_1744 -> Dsl1/NZR complex, and SNARE complex
Malapachy_0590, Malapachy_0953, Malapachy_3684, Malapachy_4056, Malapachy_3813, Malapachy_2483, Malapachy_0304, Malapachy_0571, Malapachy_3213, Malapachy_2742, Malapachy_3076, Malapachy_3304, Malapachy_0129, Malapachy_1735, Malapachy_0847, Malapachy_2355, Malapachy_2903, Malapachy_0375, Malapachy_3818 -> Retrograde transport at the Trans-Golgi-Network
Malapachy_0590, Malapachy_0953, Malapachy_3684, Malapachy_2483, Malapachy_0304, Malapachy_3213, Malapachy_2742, Malapachy_3076, Malapachy_3304, Malapachy_0129, Malapachy_1735, Malapachy_0847, Malapachy_2903, Malapachy_3818 -> Retrograde transport at the Trans-Golgi-Network
Malapachy_2483, Malapachy_3213, Malapachy_3076, Malapachy_1735, Malapachy_0847, Malapachy_2903, Malapachy_3818 -> GARP complex, and Target SNARE coiled-coil homology domain
Malapachy_0590, Malapachy_0953, Malapachy_3684, Malapachy_0304, Malapachy_2742 -> Golgi transport complex
Malapachy_3440, Malapachy_3560, Malapachy_0593, Malapachy_0366, Malapachy_0159, Malapachy_2022, Malapachy_2528, Malapachy_2493, Malapachy_1530, Malapachy_3406, Malapachy_3608 -> Energy dependent regulation of mTOR by LKB1-AMPK, and Post NMDA receptor activation events
Malapachy_0479, Malapachy_0372, Malapachy_0033, Malapachy_4102, Malapachy_1981, Malapachy_1877, Malapachy_1074, Malapachy_1576, Malapachy_2397, Malapachy_1460, Malapachy_0753, Malapachy_0080, Malapachy_3908, Malapachy_3539, Malapachy_1022, Malapachy_0974, Malapachy_2982, Malapachy_2541, Malapachy_1440, Malapachy_1310, Malapachy_3454, Malapachy_1526, Malapachy_0016, Malapachy_4048, Malapachy_1707, Malapachy_0990, Malapachy_08004, Malapachy_3405, Malapachy_2953, Malapachy_3056, Malapachy_2783, Malapachy_2834, Malapachy_1351, Malapachy_0478, Malapachy_0596, Malapachy_0113, Malapachy_3901, Malapachy_0781, Malapachy_0965, Malapachy_0956, Malapachy_2129, Malapachy_3185, Malapachy_2983, Malapachy_0873, Malapachy_1189, Malapachy_2095 -> Mixed, incl. Exocytosis, and RAB geranylgeranylation
Malapachy_0479, Malapachy_0033, Malapachy_4102, Malapachy_1877, Malapachy_1074, Malapachy_2397, Malapachy_1460, Malapachy_0753, Malapachy_0080, Malapachy_0974, Malapachy_2541, Malapachy_3454, Malapachy_4048, Malapachy_1707, Malapachy_0990, Malapachy_0113, Malapachy_3901, Malapachy_0965, Malapachy_0956, Malapachy_3185, Malapachy_2983, Malapachy_1189, Malapachy_2095 -> RAB geranylgeranylation, and HOPS complex
Malapachy_0479, Malapachy_1877, Malapachy_2397, Malapachy_1460, Malapachy_2541, Malapachy_3454, Malapachy_1707, Malapachy_0113, Malapachy_3901, Malapachy_0965, Malapachy_0956, Malapachy_1189 -> RAB geranylgeranylation, and Vacuole inheritance
Malapachy_1877, Malapachy_2397, Malapachy_1707, Malapachy_3901, Malapachy_0965, Malapachy_0956 -> Rab-protein geranylgeranyltransferase complex, and GDP dissociation inhibitor
Malapachy_0479, Malapachy_1460, Malapachy_3454, Malapachy_0113, Malapachy_1189 -> Rab subfamily of small GTPases, and Vacuole inheritance
Malapachy_3560, Malapachy_0593, Malapachy_0366, Malapachy_0159, Malapachy_2528 -> Nucleotide-activated protein kinase complex, and Energy dependent regulation of mTOR by LKB1-AMPK
Malapachy_1074, Malapachy_0080, Malapachy_0990, Malapachy_3185, Malapachy_2983, Malapachy_2095 -> HOPS complex
Malapachy_0372, Malapachy_1981, Malapachy_1576, Malapachy_3908, Malapachy_3539, Malapachy_1022, Malapachy_2982, Malapachy_1440, Malapachy_1310, Malapachy_1526, Malapachy_0016, Malapachy_08004, Malapachy_3405, Malapachy_2953, Malapachy_3056, Malapachy_2783, Malapachy_2834, Malapachy_1351, Malapachy_0478, Malapachy_0596, Malapachy_0781, Malapachy_2129, Malapachy_0873 -> Exocytosis, and v-SNARE, coiled-coil homology domain
Malapachy_1576, Malapachy_3908, Malapachy_3539, Malapachy_2982, Malapachy_1440, Malapachy_3056, Malapachy_2834, Malapachy_0478, Malapachy_0781, Malapachy_2129, Malapachy_0873 -> Exocyst
Malapachy_3908, Malapachy_3539, Malapachy_2982, Malapachy_2129, Malapachy_0873 -> Exocyst
Malapachy_0372, Malapachy_1981, Malapachy_1310, Malapachy_1526, Malapachy_0016, Malapachy_08004, Malapachy_3405, Malapachy_2953, Malapachy_2783, Malapachy_0596 -> Mixed, incl. Syntaxin binding, and Transmembrane amino acid transporter protein
Malapachy_0372, Malapachy_1981, Malapachy_1526, Malapachy_0016, Malapachy_08004 -> Disinhibition of SNARE formation, and Synaptobrevin-like
Malapachy_1947, Malapachy_2080, Malapachy_0422, Malapachy_2673, Malapachy_2252, Malapachy_2662 -> Post-chaperonin tubulin folding pathway, and Signal recognition particle receptor beta subunit
